Organism: Apibacter muscae. Proteins placed by automatic annotation (unreviewed entries).

Sub-pathway: IMP from 5-formamido-1-(5-phospho-D-ribosyl)imidazole-4-carboxamide
Step 1 of 1: IMP cyclohydrolase (EC 3.5.4.10); phosphoribosylaminoimidazolecarboxamide formyltransferase (EC 2.1.2.3). Genes: purH (ETU09_07740, A0A563DB60)
  IMP + H2O = 5-formamido-1-(5-phospho-D-ribosyl)imidazole-4-carboxamide [RHEA:18445]
  (6R)-10-formyltetrahydrofolate + 5-amino-1-(5-phospho-beta-D-ribosyl)imidazole-4-carboxamide = 5-formamido-1-(5-phospho-D-ribosyl)imidazole-4-carboxamide + (6S)-5,6,7,8-tetrahydrofolate [RHEA:22192]

Sub-pathway: N(1)-(5-phospho-D-ribosyl)glycinamide from 5-phospho-alpha-D-ribose 1-diphosphate
Step 1 of 2: amidophosphoribosyltransferase (EC 2.4.2.14). Genes: purF (ETU09_08500, A0A563D927)
  5-phospho-beta-D-ribosylamine + L-glutamate + diphosphate = 5-phospho-alpha-D-ribose 1-diphosphate + L-glutamine + H2O [RHEA:14905]
Step 2 of 2: phosphoribosylamine--glycine ligase (EC 6.3.4.13). Genes: purD (ETU09_06760, A0A563DC49)
  5-phospho-beta-D-ribosylamine + glycine + ATP = N(1)-(5-phospho-beta-D-ribosyl)glycinamide + ADP + phosphate + H(+) [RHEA:17453]

Sub-pathway: N(2)-formyl-N(1)-(5-phospho-D-ribosyl)glycinamide from N(1)-(5-phospho-D-ribosyl)glycinamide (10-formyl THF route)
Step 1 of 1: phosphoribosylglycinamide formyltransferase 1 (EC 2.1.2.2). Genes: purN (ETU09_08730, A0A563D8N9)
  N(1)-(5-phospho-beta-D-ribosyl)glycinamide + (6R)-10-formyltetrahydrofolate = N(2)-formyl-N(1)-(5-phospho-beta-D-ribosyl)glycinamide + (6S)-5,6,7,8-tetrahydrofolate + H(+) [RHEA:15053]

Sub-pathway: 5-amino-1-(5-phospho-D-ribosyl)imidazole from N(2)-formyl-N(1)-(5-phospho-D-ribosyl)glycinamide
Step 2 of 2: phosphoribosylformylglycinamidine cyclo-ligase (EC 6.3.3.1). Genes: purM (ETU09_08720, A0A563D8R6)
  2-formamido-N(1)-(5-O-phospho-beta-D-ribosyl)acetamidine + ATP = 5-amino-1-(5-phospho-beta-D-ribosyl)imidazole + ADP + phosphate + H(+) [RHEA:23032]

Sub-pathway: 5-amino-1-(5-phospho-D-ribosyl)imidazole-4-carboxylate from 5-amino-1-(5-phospho-D-ribosyl)imidazole (N5-CAIR route)
Step 1 of 2: 5-(carboxyamino)imidazole ribonucleotide synthase (EC 6.3.4.18). Genes: purK (ETU09_01790, A0A563DIU3)
  5-amino-1-(5-phospho-beta-D-ribosyl)imidazole + hydrogencarbonate + ATP = 5-carboxyamino-1-(5-phospho-D-ribosyl)imidazole + ADP + phosphate + 2 H(+) [RHEA:19317]
Step 2 of 2: 5-(carboxyamino)imidazole ribonucleotide mutase (EC 5.4.99.18). Genes: purE (ETU09_01785, A0A563DIP5)
  5-carboxyamino-1-(5-phospho-D-ribosyl)imidazole + H(+) = 5-amino-1-(5-phospho-D-ribosyl)imidazole-4-carboxylate [RHEA:13193]

Sub-pathway: 5-amino-1-(5-phospho-D-ribosyl)imidazole-4-carboxamide from 5-amino-1-(5-phospho-D-ribosyl)imidazole-4-carboxylate
Step 1 of 2: phosphoribosylaminoimidazolesuccinocarboxamide synthase (EC 6.3.2.6). Genes: purC (ETU09_08505, A0A563D9H3)
  5-amino-1-(5-phospho-D-ribosyl)imidazole-4-carboxylate + L-aspartate + ATP = (2S)-2-[5-amino-1-(5-phospho-beta-D-ribosyl)imidazole-4-carboxamido]succinate + ADP + phosphate + 2 H(+) [RHEA:22628]
Step 2 of 2: adenylosuccinate lyase (EC 4.3.2.2). Genes: ETU09_08635 (A0A563D979)
  (2S)-2-[5-amino-1-(5-phospho-beta-D-ribosyl)imidazole-4-carboxamido]succinate = 5-amino-1-(5-phospho-beta-D-ribosyl)imidazole-4-carboxamide + fumarate [RHEA:23920]
  N(6)-(1,2-dicarboxyethyl)-AMP = fumarate + AMP [RHEA:16853]

Sub-pathway: formate from 10-formyl-5,6,7,8-tetrahydrofolate
Step 1 of 1: formyltetrahydrofolate deformylase (EC 3.5.1.10). Genes: purU (ETU09_06565, A0A563DCT7)
  (6R)-10-formyltetrahydrofolate + H2O = (6S)-5,6,7,8-tetrahydrofolate + formate + H(+) [RHEA:19833]

Pathway: IMP biosynthesis via de novo pathway (purine metabolism) in Apibacter muscae.
